Protein biosynthesis > translation initiation > Pre-Initiation Complex (PIC) module > eIF3 mRNA-to-PIC binding complex > component eIF3d
Panicum hallii, MapMan bin assignment (PLAZA 5.0)

Identifier: 17.4.1.3.4
Parent bin: Protein biosynthesis > translation initiation > Pre-Initiation Complex (PIC) module > eIF3 mRNA-to-PIC binding complex

Genes assigned to this bin (2):
- Pahal.3G178500
- Pahal.5G216400
